Protein modification > phosphorylation > TKL protein kinase superfamily > protein kinase (L-lectin)
Solanum lycopersicum, MapMan bin assignment (MapMan store resource 539)

Identifier: 18.4.1.19
Parent bin: Protein modification > phosphorylation > TKL protein kinase superfamily

Genes assigned to this bin (21):
Solyc07g026800 Solyc09g007510 LOC101258589 LOC101266620 LecRK-XI LOC104648543 LecRK-IV LOC101262971 LecRK-VIII Solyc09g011060 Solyc02g071800 LOC101244817 LOC101268542 Solyc02g078170 LOC101257591 LecRK LOC101248435 LOC104647128 Solyc03g080060 LOC101247920 LOC101260206
